A KEGG organism pathway
Organism: Pseudomonas qingdaonensis (Prokaryotes > Bacteria > other Gammaproteobacteria > Pseudomonas)
Genes are placed on KEGG's reference pathway by orthology. The organism may not use every step.
Only part of this genome's gene assignments is listed here.

Reactions
- D-Glucose 1-phosphate => dTDP-glucose. dTTP + D-Glucose 1-phosphate <=> Diphosphate + dTDP-glucose (R02328, EC 2.7.7.24). Catalysed by glucose-1-phosphate thymidylyltransferase: rfbA (KH389_01235).
- dTDP-glucose => dTDP-4-oxo-6-deoxy-D-glucose. dTDP-glucose <=> dTDP-4-oxo-6-deoxy-D-glucose + H2O (R06513, EC 4.2.1.46). Catalysed by dTDP-glucose 4,6-dehydratase: rfbB (KH389_01240).

This pathway is Acarbose and validamycin biosynthesis - Pseudomonas qingdaonensis.
KEGG pathway pqi00525
Class: Metabolism > Biosynthesis of other secondary metabolites
